Glycerolipid metabolism in Carnimonas nigrificans ATCC BAA 78
Subsystem of EMBL GEMs Carnimonas nigrificans ATCC BAA 78, a genome-scale metabolic model of Carnimonas nigrificans ATCC BAA 78. It holds 3 reactions and 5 genes.
The model file names no subsystems; reactions are grouped by the subsystem or pathway that their identifiers have in BiGG, VMH, KEGG or MetaCyc, so a group may be only a fragment of its pathway.

reaction | equation | compartment | EC | gene rule | PMID
Alcohol dehydrogenase  glycerol  NADP | D-Glyceraldehyde + H+ + NADPH → Glycerol + NADP+ | cytosol | 1.1.1.72 | WP_025732572.1 | -
Dihydroxyacetone kinase | ATP + Dihydroxyacetone → ADP + Dihydroxyacetone phosphate + H+ | cytosol | 2.7.1.29 | WP_084055421.1 or WP_084055457.1 | -
D-Glyceraldehyde dehydrogenase | D-Glyceraldehyde + H2O + NAD+ → (R)-Glycerate + 2 H+ + NADH | cytosol | 1.2.1.3 | WP_025731874.1 or WP_025732304.1 | -